One subsystem of EMBL GEMs Hirschia baltica ATCC 49814, a genome-scale metabolic model of Hirschia baltica ATCC 49814: 100 reactions and 24 genes.
The model file names no subsystems; reactions are grouped by the subsystem or pathway that their identifiers have in BiGG, VMH, KEGG or MetaCyc, so a group may be only a fragment of its pathway.

1. 2-Acyl-sn-glycero-3-phosphatidate (n-C12:0) transporter via facilitated diffusion (periplasm)
   2-dodecanoyl-sn-glycerol 3-phosphate [periplasm] -> 2-dodecanoyl-sn-glycerol 3-phosphate [cytosol]

2. 2-Acyl-sn-glycero-3-phosphatidate (n-C14:0) transporter via facilitated diffusion (periplasm)
   2-tetradecanoyl-sn-glycerol 3-phosphate [periplasm] -> 2-tetradecanoyl-sn-glycerol 3-phosphate [cytosol]

3. 2-Acyl-sn-glycero-3-phosphatidate (n-C14:1) transporter via facilitated diffusion (periplasm)
   2-tetradec-7-enoyl-sn-glycerol 3-phosphate [periplasm] -> 2-tetradec-7-enoyl-sn-glycerol 3-phosphate [cytosol]

4. 2-Acyl-sn-glycero-3-phosphatidate (n-C16:0) transporter via facilitated diffusion (periplasm)
   2-hexadecanoyl-sn-glycerol 3-phosphate [periplasm] -> 2-hexadecanoyl-sn-glycerol 3-phosphate [cytosol]

5. 2-Acyl-sn-glycero-3-phosphatidate (n-C16:1) transporter via facilitated diffusion (periplasm)
   2-hexadec-9-enoyl-sn-glycerol 3-phosphate [periplasm] -> 2-hexadec-9-enoyl-sn-glycerol 3-phosphate [cytosol]

6. 2-Acyl-sn-glycero-3-phosphatidate (n-C18:0) transporter via facilitated diffusion (periplasm)
   2-octadecanoyl-sn-glycerol 3-phosphate [periplasm] -> 2-octadecanoyl-sn-glycerol 3-phosphate [cytosol]

7. 2-Acyl-sn-glycero-3-phosphatidate (n-C18:1) transporter via facilitated diffusion (periplasm)
   2-octadec-11-enoyl-sn-glycerol 3-phosphate [periplasm] -> 2-octadec-11-enoyl-sn-glycerol 3-phosphate [cytosol]

8. 2-Acyl-sn-glycero-3-phosphoethanolamine (n-C12:0) transporter via facilitated diffusion (periplasm)
   2-Acyl-sn-glycero-3-phosphoethanolamine (n-C12:0) [periplasm] -> 2-Acyl-sn-glycero-3-phosphoethanolamine (n-C12:0) [cytosol]

9. 2-Acyl-sn-glycero-3-phosphoethanolamine (n-C14:0) transporter via facilitated diffusion (periplasm)
   2-Acyl-sn-glycero-3-phosphoethanolamine (n-C14:0) [periplasm] -> 2-Acyl-sn-glycero-3-phosphoethanolamine (n-C14:0) [cytosol]

10. 2-Acyl-sn-glycero-3-phosphoethanolamine (n-C14:1) transporter via facilitated diffusion (periplasm)
   2-Acyl-sn-glycero-3-phosphoethanolamine (n-C14:1) [periplasm] -> 2-Acyl-sn-glycero-3-phosphoethanolamine (n-C14:1) [cytosol]

11. 2-Acyl-sn-glycero-3-phosphoethanolamine (n-C16:0) transporter via facilitated diffusion (periplasm)
   2-Acyl-sn-glycero-3-phosphoethanolamine (n-C16:0) [periplasm] -> 2-Acyl-sn-glycero-3-phosphoethanolamine (n-C16:0) [cytosol]

12. 2-Acyl-sn-glycero-3-phosphoethanolamine (n-C16:1) transporter via facilitated diffusion (periplasm)
   2-Acyl-sn-glycero-3-phosphoethanolamine (n-C16:1) [periplasm] -> 2-Acyl-sn-glycero-3-phosphoethanolamine (n-C16:1) [cytosol]

13. 2-Acyl-sn-glycero-3-phosphoethanolamine (n-C18:0) transporter via facilitated diffusion (periplasm)
   2-Acyl-sn-glycero-3-phosphoethanolamine (n-C18:0) [periplasm] -> 2-Acyl-sn-glycero-3-phosphoethanolamine (n-C18:0) [cytosol]

14. 2-Acyl-sn-glycero-3-phosphoethanolamine (n-C18:1) transporter via facilitated diffusion (periplasm)
   2-Acyl-sn-glycero-3-phosphoethanolamine (n-C18:1) [periplasm] -> 2-Acyl-sn-glycero-3-phosphoethanolamine (n-C18:1) [cytosol]

15. 2-Acyl-sn-glycero-3-phosphoglycerol (n-C12:0) transporter via facilitated diffusion (periplasm)
   2-Acyl-sn-glycero-3-phosphoglycerol (n-C12:0) [periplasm] -> 2-Acyl-sn-glycero-3-phosphoglycerol (n-C12:0) [cytosol]

16. 2-Acyl-sn-glycero-3-phosphoglycerol (n-C14:0) transporter via facilitated diffusion (periplasm)
   2-Acyl-sn-glycero-3-phosphoglycerol (n-C14:0) [periplasm] -> 2-Acyl-sn-glycero-3-phosphoglycerol (n-C14:0) [cytosol]

17. 2-Acyl-sn-glycero-3-phosphoglycerol (n-C14:1) transporter via facilitated diffusion (periplasm)
   2-Acyl-sn-glycero-3-phosphoglycerol (n-C14:1) [periplasm] -> 2-Acyl-sn-glycero-3-phosphoglycerol (n-C14:1) [cytosol]

18. 2-Acyl-sn-glycero-3-phosphoglycerol (n-C16:0) transporter via facilitated diffusion (periplasm)
   2-Acyl-sn-glycero-3-phosphoglycerol (n-C16:0) [periplasm] -> 2-Acyl-sn-glycero-3-phosphoglycerol (n-C16:0) [cytosol]

19. 2-Acyl-sn-glycero-3-phosphoglycerol (n-C16:1) transporter via facilitated diffusion (periplasm)
   2-Acyl-sn-glycero-3-phosphoglycerol (n-C16:1) [periplasm] -> 2-Acyl-sn-glycero-3-phosphoglycerol (n-C16:1) [cytosol]

20. 2-Acyl-sn-glycero-3-phosphoglycerol (n-C18:0) transporter via facilitated diffusion (periplasm)
   2-Acyl-sn-glycero-3-phosphoglycerol (n-C18:0) [periplasm] -> 2-Acyl-sn-glycero-3-phosphoglycerol (n-C18:0) [cytosol]

21. 2-Acyl-sn-glycero-3-phosphoglycerol (n-C18:1) transporter via facilitated diffusion (periplasm)
   2-Acyl-sn-glycero-3-phosphoglycerol (n-C18:1) [periplasm] -> 2-Acyl-sn-glycero-3-phosphoglycerol (n-C18:1) [cytosol]

22. 2DHGLCNkt tpp
   H+ [periplasm] + 2-Dehydro-D-gluconate [periplasm] -> H+ [cytosol] + 2-Dehydro-D-gluconate [cytosol]

23. H+/Isovalerate symport (periplasm)
   H+ [periplasm] + 3-Methylbutanoic acid [periplasm] -> H+ [cytosol] + 3-Methylbutanoic acid [cytosol]
   Genes: WP_015827521.1

24. Na+/Isovalerate symport (periplasm)
   Sodium [periplasm] + 3-Methylbutanoic acid [periplasm] -> Sodium [cytosol] + 3-Methylbutanoic acid [cytosol]
   Genes: WP_015827521.1

25. 4 hydroxyphenylacetate transport in via proton symport periplasm
   H+ [periplasm] + 4-Hydroxyphenylacetate [periplasm] -> H+ [cytosol] + 4-Hydroxyphenylacetate [cytosol]
   Genes: WP_015827330.1 or WP_015827437.1

26. Acetate reversible transport via proton symport (periplasm)
   Acetate [periplasm] + H+ [periplasm] <-> Acetate [cytosol] + H+ [cytosol]
   Genes: WP_015827521.1

27. Na+/Acetate symport (periplasm)
   Acetate [periplasm] + Sodium [periplasm] <-> Acetate [cytosol] + Sodium [cytosol]
   Genes: WP_015827521.1

28. D-alanyl-D-alanine (DalaDala) transport via ABC system (periplasm)
   ATP [cytosol] + H2O [cytosol] + D-Alanyl-D-alanine [periplasm] -> ADP [cytosol] + D-Alanyl-D-alanine [cytosol] + H+ [cytosol] + Phosphate [cytosol]

29. L-arginine transport out via proton antiport (cytoplasm to periplasm)
   L-Arginine [cytosol] + H+ [periplasm] -> H+ [cytosol] + L-Arginine [periplasm]
   Genes: WP_015828112.1

30. L-aspartate transport in via proton symport (periplasm)
   L-Aspartate [periplasm] + H+ [periplasm] -> L-Aspartate [cytosol] + H+ [cytosol]
   Genes: WP_012777976.1

31. Butyrate transport via proton symport, reversible (periplasm)
   Butyrate (n-C4:0) [periplasm] + H+ [periplasm] <-> Butyrate (n-C4:0) [cytosol] + H+ [cytosol]
   Genes: WP_015827521.1

32. Butyrate transport via sodium symport (periplasm)
   Butyrate (n-C4:0) [periplasm] + Sodium [periplasm] -> Butyrate (n-C4:0) [cytosol] + Sodium [cytosol]
   Genes: WP_015827521.1

33. Choline transport via proton symport (periplasm)
   Choline [periplasm] + H+ [periplasm] -> Choline [cytosol] + H+ [cytosol]
   Genes: WP_015826569.1

34. CO2 transporter via diffusion (periplasm)
   CO2 [periplasm] <-> CO2 [cytosol]
   Genes: none (spontaneous)

35. L-cysteine export via facilitated transport
   L-Cysteine [cytosol] -> L-Cysteine [periplasm]
   Genes: WP_015828820.1

36. D-alanine transport in via proton symport (periplasm)
   D-Alanine [periplasm] + H+ [periplasm] -> D-Alanine [cytosol] + H+ [cytosol]

37. D-arabinose transport via proton antiport (periplasm)
   H+ [periplasm] + D Arabinose [cytosol] -> H+ [cytosol] + D Arabinose [periplasm]
   Genes: WP_015828646.1

38. 1-deoxy-d-xyluose transport
   H+ [periplasm] + 1-deoxy-D-xylulose [periplasm] -> 1-deoxy-D-xylulose [cytosol] + H+ [cytosol]

39. Ethanol reversible transport via diffusion (periplasm)
   Ethanol [periplasm] <-> Ethanol [cytosol]
   Genes: none (spontaneous)

40. Formaldehyde transport via diffusion (periplasm)
   Formaldehyde [periplasm] <-> Formaldehyde [cytosol]
   Genes: none (spontaneous)

41. Iron (II) transport via ABC system (GTP) (periplasm)
   GTP [cytosol] + H2O [cytosol] + Fe2+ [periplasm] -> Fe2+ [cytosol] + GDP [cytosol] + H+ [cytosol] + Phosphate [cytosol]
   Genes: WP_015827494.1

42. Iron (III) transport via ABC system (GTP) (periplasm)
   GTP [cytosol] + H2O [cytosol] + Fe3+ [periplasm] -> Fe3+ [cytosol] + GDP [cytosol] + H+ [cytosol] + Phosphate [cytosol]
   Genes: WP_015827494.1

43. Enterochelin transport (secretion)
   Enterochelin [cytosol] + H+ [periplasm] -> H+ [cytosol] + Enterochelin [periplasm]
   Genes: WP_015828438.1

44. D-galactarte transport via proton symport, reversible (periplasm)
   D-Galactarate [periplasm] + H+ [periplasm] <-> D-Galactarate [cytosol] + H+ [cytosol]
   Genes: WP_015828331.1

45. D-galacturonate transport via proton symport, reversible (periplasm)
   D-Galacturonate [periplasm] + H+ [periplasm] <-> D-Galacturonate [cytosol] + H+ [cytosol]
   Genes: WP_015828129.1 or WP_015828593.1

46. D-gluconate transport via proton symport, reversible (periplasm)
   D-Gluconate [periplasm] + H+ [periplasm] <-> D-Gluconate [cytosol] + H+ [cytosol]
   Genes: WP_015828895.1

47. D-glucarate transport via proton symport, reversible (periplasm)
   D-Glucarate [periplasm] + H+ [periplasm] <-> D-Glucarate [cytosol] + H+ [cytosol]
   Genes: WP_015828331.1

48. D-glucose transport in via proton symport (periplasm)
   D-Glucose [periplasm] + H+ [periplasm] -> D-Glucose [cytosol] + H+ [cytosol]
   Genes: WP_015828691.1

49. D-glucuronate transport via proton symport, reversible (periplasm)
   D-Glucuronate [periplasm] + H+ [periplasm] <-> D-Glucuronate [cytosol] + H+ [cytosol]
   Genes: WP_015828129.1 or WP_015828593.1

50. L-glutamate transport via proton symport, reversible (periplasm)
   L-Glutamate [periplasm] + H+ [periplasm] <-> L-Glutamate [cytosol] + H+ [cytosol]
   Genes: WP_012777976.1

51. Glycerol-3-phosphate : phosphate antiporter (periplasm)
   Phosphate [cytosol] + Glycerol 3-phosphate [periplasm] -> Glycerol 3-phosphate [cytosol] + Phosphate [periplasm]

52. D-glycerate transport via proton symport, reversible (periplasm)
   (R)-Glycerate [periplasm] + H+ [periplasm] <-> (R)-Glycerate [cytosol] + H+ [cytosol]
   Genes: WP_015828331.1

53. Glycerol transport via channel (periplasm)
   Glycerol [cytosol] <-> Glycerol [periplasm]
   Genes: none (spontaneous)

54. H2O transport via diffusion (periplasm)
   H2O [periplasm] <-> H2O [cytosol]
   Genes: none (spontaneous)

55. KDO(2)-lipid IV A transport via ABC system (periplasm)
   ATP [cytosol] + H2O [cytosol] + KDO(2)-lipid IV(A) [cytosol] -> ADP [cytosol] + H+ [cytosol] + Phosphate [cytosol] + KDO(2)-lipid IV(A) [periplasm]
   Genes: WP_015826856.1 or WP_015827720.1

56. L-lysine transport out via proton antiport (cytoplasm to periplasm)
   L-Lysine [cytosol] + H+ [periplasm] -> H+ [cytosol] + L-Lysine [periplasm]
   Genes: WP_015828112.1

57. Methanol reversible transport via diffusion (periplasm)
   Methanol [periplasm] <-> Methanol [cytosol]
   Genes: none (spontaneous)

58. Manganese (Mn+2) transport in via proton symport (periplasm)
   H+ [periplasm] + Mn2+ [periplasm] -> H+ [cytosol] + Mn2+ [cytosol]
   Genes: WP_012778034.1

59. Oxalate:Formate antiporter (periplasm)
   Formate [cytosol] + Oxalate [periplasm] <-> Oxalate [cytosol] + Formate [periplasm]

60. Phosphatidate transport via ABC system (n-C12:0, periplasm)
   ATP [cytosol] + H2O [cytosol] + 1,2-didodecanoyl-sn-glycerol 3-phosphate [cytosol] -> ADP [cytosol] + H+ [cytosol] + Phosphate [cytosol] + 1,2-didodecanoyl-sn-glycerol 3-phosphate [periplasm]
   Genes: WP_015826856.1 or WP_015827720.1

61. Phosphatidate transport via ABC system (n-C14:0, periplasm)
   ATP [cytosol] + H2O [cytosol] + 1,2-ditetradecanoyl-sn-glycerol 3-phosphate [cytosol] -> ADP [cytosol] + H+ [cytosol] + Phosphate [cytosol] + 1,2-ditetradecanoyl-sn-glycerol 3-phosphate [periplasm]
   Genes: WP_015826856.1 or WP_015827720.1

62. Phosphatidate transport via ABC system (n-C14:1, periplasm)
   ATP [cytosol] + H2O [cytosol] + 1,2-ditetradec-7-enoyl-sn-glycerol 3-phosphate [cytosol] -> ADP [cytosol] + H+ [cytosol] + Phosphate [cytosol] + 1,2-ditetradec-7-enoyl-sn-glycerol 3-phosphate [periplasm]
   Genes: WP_015826856.1 or WP_015827720.1

63. Phosphatidate transport via ABC system (n-C16:0, periplasm)
   ATP [cytosol] + H2O [cytosol] + 1,2-dihexadecanoyl-sn-glycerol 3-phosphate [cytosol] -> ADP [cytosol] + H+ [cytosol] + Phosphate [cytosol] + 1,2-dihexadecanoyl-sn-glycerol 3-phosphate [periplasm]
   Genes: WP_015826856.1 or WP_015827720.1

64. Phosphatidate transport via ABC system (n-C16:1, periplasm)
   ATP [cytosol] + H2O [cytosol] + 1,2-dihexadec-9-enoyl-sn-glycerol 3-phosphate [cytosol] -> ADP [cytosol] + H+ [cytosol] + Phosphate [cytosol] + 1,2-dihexadec-9-enoyl-sn-glycerol 3-phosphate [periplasm]
   Genes: WP_015826856.1 or WP_015827720.1

65. Phosphatidate transport via ABC system (n-C18:0, periplasm)
   ATP [cytosol] + H2O [cytosol] + 1,2-dioctadecanoyl-sn-glycerol 3-phosphate [cytosol] -> ADP [cytosol] + H+ [cytosol] + Phosphate [cytosol] + 1,2-dioctadecanoyl-sn-glycerol 3-phosphate [periplasm]
   Genes: WP_015826856.1 or WP_015827720.1

66. Phosphatidate transport via ABC system (n-C18:1, periplasm)
   ATP [cytosol] + H2O [cytosol] + 1,2-dioctadec-11-enoyl-sn-glycerol 3-phosphate [cytosol] -> ADP [cytosol] + H+ [cytosol] + Phosphate [cytosol] + 1,2-dioctadec-11-enoyl-sn-glycerol 3-phosphate [periplasm]
   Genes: WP_015826856.1 or WP_015827720.1

67. Phosphatidylethanolamine transport via ABC system (n-C12:0, periplasm)
   ATP [cytosol] + H2O [cytosol] + Phosphatidylethanolamine (didodecanoyl, n-C12:0) [cytosol] -> ADP [cytosol] + H+ [cytosol] + Phosphate [cytosol] + Phosphatidylethanolamine (didodecanoyl, n-C12:0) [periplasm]
   Genes: WP_015826856.1 or WP_015827720.1

68. Phosphatidylethanolamine transport via ABC system (n-C14:0, periplasm)
   ATP [cytosol] + H2O [cytosol] + Phosphatidylethanolamine (ditetradecanoyl, n-C14:0) [cytosol] -> ADP [cytosol] + H+ [cytosol] + Phosphate [cytosol] + Phosphatidylethanolamine (ditetradecanoyl, n-C14:0) [periplasm]
   Genes: WP_015826856.1 or WP_015827720.1

69. Phosphatidylethanolamine transport via ABC system (n-C14:1, periplasm)
   ATP [cytosol] + H2O [cytosol] + Phosphatidylethanolamine (ditetradec-7-enoyl, n-C14:1) [cytosol] -> ADP [cytosol] + H+ [cytosol] + Phosphate [cytosol] + Phosphatidylethanolamine (ditetradec-7-enoyl, n-C14:1) [periplasm]
   Genes: WP_015826856.1 or WP_015827720.1

70. Phosphatidylethanolamine transport via ABC system (n-C16:0, periplasm)
   ATP [cytosol] + H2O [cytosol] + Phosphatidylethanolamine (dihexadecanoyl, n-C16:0) [cytosol] -> ADP [cytosol] + H+ [cytosol] + Phosphate [cytosol] + Phosphatidylethanolamine (dihexadecanoyl, n-C16:0) [periplasm]
   Genes: WP_015826856.1 or WP_015827720.1

71. Phosphatidylethanolamine transport via ABC system (n-C16:1, periplasm)
   ATP [cytosol] + H2O [cytosol] + Phosphatidylethanolamine (dihexadec-9enoyl, n-C16:1) [cytosol] -> ADP [cytosol] + H+ [cytosol] + Phosphate [cytosol] + Phosphatidylethanolamine (dihexadec-9enoyl, n-C16:1) [periplasm]
   Genes: WP_015826856.1 or WP_015827720.1

72. Phosphatidylethanolamine transport via ABC system (n-C18:0, periplasm)
   ATP [cytosol] + H2O [cytosol] + Phosphatidylethanolamine (dioctadecanoyl, n-C18:0) [cytosol] -> ADP [cytosol] + H+ [cytosol] + Phosphate [cytosol] + Phosphatidylethanolamine (dioctadecanoyl, n-C18:0) [periplasm]
   Genes: WP_015826856.1 or WP_015827720.1

73. Phosphatidylethanolamine transport via ABC system (n-C18:1, periplasm)
   ATP [cytosol] + H2O [cytosol] + Phosphatidylethanolamine (dioctadec-11-enoyl, n-C18:1) [cytosol] -> ADP [cytosol] + H+ [cytosol] + Phosphate [cytosol] + Phosphatidylethanolamine (dioctadec-11-enoyl, n-C18:1) [periplasm]
   Genes: WP_015826856.1 or WP_015827720.1

74. Phosphatidylglycerol transport via ABC system (n-C12:0, periplasm)
   ATP [cytosol] + H2O [cytosol] + Phosphatidylglycerol (didodecanoyl, n-C12:0) [cytosol] -> ADP [cytosol] + H+ [cytosol] + Phosphate [cytosol] + Phosphatidylglycerol (didodecanoyl, n-C12:0) [periplasm]
   Genes: WP_015826856.1 or WP_015827720.1

75. Phosphatidylglycerol transport via ABC system (n-C14:0, periplasm)
   ATP [cytosol] + H2O [cytosol] + Phosphatidylglycerol (ditetradecanoyl, n-C14:0) [cytosol] -> ADP [cytosol] + H+ [cytosol] + Phosphate [cytosol] + Phosphatidylglycerol (ditetradecanoyl, n-C14:0) [periplasm]
   Genes: WP_015826856.1 or WP_015827720.1

76. Phosphatidylglycerol transport via ABC system (n-C14:1, periplasm)
   ATP [cytosol] + H2O [cytosol] + Phosphatidylglycerol (ditetradec-7-enoyl, n-C14:1) [cytosol] -> ADP [cytosol] + H+ [cytosol] + Phosphate [cytosol] + Phosphatidylglycerol (ditetradec-7-enoyl, n-C14:1) [periplasm]
   Genes: WP_015826856.1 or WP_015827720.1

77. Phosphatidylglycerol transport via ABC system (n-C16:0, periplasm)
   ATP [cytosol] + H2O [cytosol] + Phosphatidylglycerol (dihexadecanoyl, n-C16:0) [cytosol] -> ADP [cytosol] + H+ [cytosol] + Phosphate [cytosol] + Phosphatidylglycerol (dihexadecanoyl, n-C16:0) [periplasm]
   Genes: WP_015826856.1 or WP_015827720.1

78. Phosphatidylglycerol transport via ABC system (n-C16:1, periplasm)
   ATP [cytosol] + H2O [cytosol] + Phosphatidylglycerol (dihexadec-9-enoyl, n-C16:1) [cytosol] -> ADP [cytosol] + H+ [cytosol] + Phosphate [cytosol] + Phosphatidylglycerol (dihexadec-9-enoyl, n-C16:1) [periplasm]
   Genes: WP_015826856.1 or WP_015827720.1

79. Phosphatidylglycerol transport via ABC system (n-C18:0, periplasm)
   ATP [cytosol] + H2O [cytosol] + Phosphatidylglycerol (dioctadecanoyl, n-C18:0) [cytosol] -> ADP [cytosol] + H+ [cytosol] + Phosphate [cytosol] + Phosphatidylglycerol (dioctadecanoyl, n-C18:0) [periplasm]
   Genes: WP_015826856.1 or WP_015827720.1

80. Phosphatidylglycerol transport via ABC system (n-C18:1, periplasm)
   ATP [cytosol] + H2O [cytosol] + Phosphatidylglycerol (dioctadec-11-enoyl, n-C18:1) [cytosol] -> ADP [cytosol] + H+ [cytosol] + Phosphate [cytosol] + Phosphatidylglycerol (dioctadec-11-enoyl, n-C18:1) [periplasm]
   Genes: WP_015826856.1 or WP_015827720.1

81. Phosphatidylglycerophosphate transport via ABC system (n-C12:0, periplasm)
   ATP [cytosol] + H2O [cytosol] + Phosphatidylglycerophosphate (didodecanoyl, n-C12:0) [cytosol] -> ADP [cytosol] + H+ [cytosol] + Phosphate [cytosol] + Phosphatidylglycerophosphate (didodecanoyl, n-C12:0) [periplasm]
   Genes: WP_015826856.1 or WP_015827720.1

82. Phosphatidylglycerophosphate transport via ABC system (n-C14:0, periplasm)
   ATP [cytosol] + H2O [cytosol] + Phosphatidylglycerophosphate (ditetradecanoyl, n-C14:0) [cytosol] -> ADP [cytosol] + H+ [cytosol] + Phosphate [cytosol] + Phosphatidylglycerophosphate (ditetradecanoyl, n-C14:0) [periplasm]
   Genes: WP_015826856.1 or WP_015827720.1

83. Phosphatidylglycerophosphate transport via ABC system (n-C14:1, periplasm)
   ATP [cytosol] + H2O [cytosol] + Phosphatidylglycerophosphate (ditetradec-7-enoyl, n-C14:1) [cytosol] -> ADP [cytosol] + H+ [cytosol] + Phosphate [cytosol] + Phosphatidylglycerophosphate (ditetradec-7-enoyl, n-C14:1) [periplasm]
   Genes: WP_015826856.1 or WP_015827720.1

84. Phosphatidylglycerophosphate transport via ABC system (n-C16:0, periplasm)
   ATP [cytosol] + H2O [cytosol] + Phosphatidylglycerophosphate (dihexadecanoyl, n-C16:0) [cytosol] -> ADP [cytosol] + H+ [cytosol] + Phosphate [cytosol] + Phosphatidylglycerophosphate (dihexadecanoyl, n-C16:0) [periplasm]
   Genes: WP_015826856.1 or WP_015827720.1

85. Phosphatidylglycerophosphate transport via ABC system (n-C16:1, periplasm)
   ATP [cytosol] + H2O [cytosol] + Phosphatidylglycerophosphate (dihexadec-9-enoyl, n-C16:1) [cytosol] -> ADP [cytosol] + H+ [cytosol] + Phosphate [cytosol] + Phosphatidylglycerophosphate (dihexadec-9-enoyl, n-C16:1) [periplasm]
   Genes: WP_015826856.1 or WP_015827720.1

86. Phosphatidylglycerophosphate transport via ABC system (n-C18:0, periplasm)
   ATP [cytosol] + H2O [cytosol] + Phosphatidylglycerophosphate (dioctadecanoyl, n-C18:0) [cytosol] -> ADP [cytosol] + H+ [cytosol] + Phosphate [cytosol] + Phosphatidylglycerophosphate (dioctadecanoyl, n-C18:0) [periplasm]
   Genes: WP_015826856.1 or WP_015827720.1

87. Phosphatidylglycerophosphate transport via ABC system (n-C18:1, periplasm)
   ATP [cytosol] + H2O [cytosol] + Phosphatidylglycerophosphate (dioctadec-11-enoyl, n-C18:1) [cytosol] -> ADP [cytosol] + H+ [cytosol] + Phosphate [cytosol] + Phosphatidylglycerophosphate (dioctadec-11-enoyl, n-C18:1) [periplasm]
   Genes: WP_015826856.1 or WP_015827720.1

88. H+/Propionate symporter (periplasm)
   H+ [periplasm] + Propionate (n-C3:0) [periplasm] -> H+ [cytosol] + Propionate (n-C3:0) [cytosol]
   Genes: WP_015827521.1

89. Na+/Propionate symporter (periplasm)
   Sodium [periplasm] + Propionate (n-C3:0) [periplasm] -> Sodium [cytosol] + Propionate (n-C3:0) [cytosol]
   Genes: WP_015827521.1

90. L-Prolinylglycine (Pro-Gly) transport via ABC system (periplasm)
   ATP [cytosol] + H2O [cytosol] + L-Prolinylglycine [periplasm] -> ADP [cytosol] + H+ [cytosol] + Phosphate [cytosol] + L-Prolinylglycine [cytosol]

91. Pyruvate reversible transport via proton symport (periplasm)
   H+ [periplasm] + Pyruvate [periplasm] <-> H+ [cytosol] + Pyruvate [cytosol]
   Genes: WP_015827521.1

92. Pyruvate transport via sodium symport
   Sodium [periplasm] + Pyruvate [periplasm] -> Sodium [cytosol] + Pyruvate [cytosol]
   Genes: WP_015827521.1

93. Salmochelin S4 transport via ABC system periplasm
   ATP [cytosol] + H2O [cytosol] + Salmochelin-S4 [cytosol] -> ADP [cytosol] + H+ [cytosol] + Phosphate [cytosol] + Salmochelin-S4 [periplasm]
   Genes: WP_015828476.1

94. Taurine transport via ABC system (periplasm), EC 3.6.3.36
   ATP [cytosol] + H2O [cytosol] + Taurine [periplasm] -> ADP [cytosol] + H+ [cytosol] + Phosphate [cytosol] + Taurine [cytosol]

95. Vanillateproton symport transport
   H+ [periplasm] + Vanillate [periplasm] <-> H+ [cytosol] + Vanillate [cytosol]
   Genes: WP_015828395.1

96. Vanillinproton symport transport
   H+ [periplasm] + Vanillin [periplasm] <-> H+ [cytosol] + Vanillin [cytosol]
   Genes: WP_015828395.1

97. Glutathione export via ABC system (cytoplasm to periplasm)
   ATP [cytosol] + Reduced glutathione [cytosol] + H2O [cytosol] -> ADP [cytosol] + H+ [cytosol] + Phosphate [cytosol] + Reduced glutathione [periplasm]
   Genes: WP_015827484.1

98. Reduced glutathione via ABC system (periplasm)
   ATP [cytosol] + H2O [cytosol] + Reduced glutathione [periplasm] -> ADP [cytosol] + Reduced glutathione [cytosol] + H+ [cytosol] + Phosphate [cytosol]

99. Indole transport via proton symport, irreversible (periplasm)
   H+ [cytosol] + Indole [cytosol] -> H+ [periplasm] + Indole [periplasm]
   Genes: WP_015828572.1 or (WP_015828572.1 and WP_015828573.1) or (WP_015827169.1 and WP_015828572.1 and WP_015828573.1)

100. Indole transport via proton symport, reversible (periplasm)
   H+ [periplasm] + Indole [periplasm] <-> H+ [cytosol] + Indole [cytosol]

Subsystem: Transport, Inner Membrane